# beta-Lactam resistance - Thermobaculum terrenum
KEGG pathway ttr01501
Organism: Thermobaculum terrenum (Prokaryotes > Bacteria > Chloroflexota > Thermobaculum)
Derived from the reference map by orthology, which does not show that the pathway is active here.
Class: Human Diseases > Drug resistance: antimicrobial

## Interactions and regulation (reference wiring, genes placed by orthology)
  Key: -> activation, -| inhibition, => induced expression, =| repressed expression, --- binding, -+- dissociation, ..> indirect effect, -/- lost interaction, ... state change.
  beta-Lactam antibiotics -| Tter_0495 [mrdA]/Tter_1624 [mrdA]
  beta-Lactam antibiotics -> Tter_0418 [oppA] group (Tter_0418 [oppA], Tter_0699 [oppA], Tter_0419 [oppB], Tter_0700 [oppB], Tter_2172 [oppB], Tter_0420 [oppC], Tter_0701 [oppC], Tter_2171 [oppC], Tter_0817 [oppD], Tter_0818 [oppF]) (indirect effect)
  Tter_0418 [oppA] group -> Tter_0445 [nagZ]/Tter_2605 [nagZ] (indirect effect)

## Genes
  Tter_0445: glycoside hydrolase family 3 domain protein [K01207; EC 3.2.1.52]
  Tter_2605: glycoside hydrolase family 3 domain protein [K01207; EC 3.2.1.52]
  Tter_0418: extracellular solute-binding protein family 5 [K15580]
  Tter_0699: extracellular solute-binding protein family 5 [K15580]
  Tter_0419: binding-protein-dependent transport systems inner membrane component [K15581]
  Tter_0700: binding-protein-dependent transport systems inner membrane component [K15581]
  Tter_2172: binding-protein-dependent transport systems inner membrane component [K15581]
  Tter_0420: binding-protein-dependent transport systems inner membrane component [K15582]
  Tter_0701: binding-protein-dependent transport systems inner membrane component [K15582]
  Tter_2171: binding-protein-dependent transport systems inner membrane component [K15582]
  Tter_0817: oligopeptide/dipeptide ABC transporter, ATPase subunit [K15583]
  Tter_0818: oligopeptide/dipeptide ABC transporter, ATPase subunit [K10823]
  Tter_0495: penicillin-binding protein 2 [K05515; EC 3.4.16.4]
  Tter_1624: penicillin-binding protein 2 [K05515; EC 3.4.16.4]
